One subsystem of EMBL GEMs Bacillus filamentosus SGD 14, a genome-scale metabolic model of Bacillus filamentosus SGD 14: 3 reactions and 6 genes.
The model file names no subsystems; reactions are grouped by the subsystem or pathway that their identifiers have in BiGG, VMH, KEGG or MetaCyc, so a group may be only a fragment of its pathway.

1. B-ketoacyl synthetase (octadecanoate), EC 2.3.1.41
   Acetyl-CoA + 23 H+ + 8 Malonyl-CoA + 16 Nicotinamide adenine dinucleotide phosphate - reduced → 8 CO2 + 9 Coenzyme A + 7 H2O + 16 Nicotinamide adenine dinucleotide phosphate + Octadecanoate (n-C18:0)  (cytosol)
   Genes: fabL and fabD and fabG and fabF and fabZ and B1B01_RS10390

2. B-ketoacyl synthetase (n-C18:1)
   Acetyl-CoA + 22 H+ + 8 Malonyl-CoA + 15 Nicotinamide adenine dinucleotide phosphate - reduced → 8 CO2 + 9 Coenzyme A + 7 H2O + 15 Nicotinamide adenine dinucleotide phosphate + Octadecenoate (n-C18:1)  (cytosol)
   Genes: fabL and fabD and fabG and fabF and fabZ and B1B01_RS10390

3. B-ketoacyl synthetase (n-C16:1)
   Acetyl-CoA + 19 H+ + 7 Malonyl-CoA + 13 Nicotinamide adenine dinucleotide phosphate - reduced → 7 CO2 + 8 Coenzyme A + 6 H2O + Hexadecenoate (n-C16:1) + 13 Nicotinamide adenine dinucleotide phosphate  (cytosol)
   Genes: fabL and fabD and fabG and fabF and fabZ and B1B01_RS10390

Genes: fabL, fabD, fabG, fabF, fabZ, B1B01_RS10390

Subsystem: Fatty acid synthesis